Organism: Nodularia spumigena UHCC 0039, genome GCF_003054475.1 (Cyanobacteriota); 11 of 46 orthologous groups of one pathway present.

- Csm5, CRISPR-Cas system type III CSM-effector complex subunit Csm5, RAMP superfamily Cas7 group (COG1332): BMF81_RS18165 (WP_006197816.1, 428 aa)
- Csm3, CRISPR-Cas system type III CSM-effector complex subunit Csm3, RAMP superfamily Cas7 group (COG1337): BMF81_RS18085 (WP_107806701.1, 240 aa), BMF81_RS18105 (WP_006197829.1, 285 aa), BMF81_RS18115 (WP_006197827.1, 312 aa), BMF81_RS18125 (WP_006197825.1, 333 aa), BMF81_RS18175 (WP_107806707.1, 325 aa)
- Cas2, CRISPR/Cas system-associated endoribonuclease Cas2 (COG1343): BMF81_RS18060 (WP_006197839.1, 94 aa)
- Cas10, CRISPR/Cas system-associated protein Cas10, large subunit of type III CRISPR-Cas systems, contains HD superfamily nuclease domain (COG1353): BMF81_RS18080 (WP_107806700.1, 771 aa), BMF81_RS18185 (WP_107806709.1, 763 aa)
- Csm2, CRISPR-Cas system type III CSM-effector complex small subunit Csm2 (COG1421): BMF81_RS18180 (WP_107806708.1, 183 aa)
- Cas1, CRISPR-Cas system-associated integrase Cas1 (COG1518): BMF81_RS18065 (WP_006197838.1, 336 aa)
- Csm4, CRISPR-Cas system type III CSM-effector complex subunit Csm4, RAMP superfamily Cas5 group (COG1567): BMF81_RS18170 (WP_107806706.1, 360 aa)
- Csa3, CRISPR-associated protein Csa3, CARF domain (COG3415): BMF81_RS01465 (WP_107805791.1, 241 aa), BMF81_RS11345 (WP_107806335.1, 202 aa)
- Csm6, CRISPR-Cas system-associated protein Csm6, contains CARF domain (COG4006): BMF81_RS18100 (WP_107806703.1, 377 aa), BMF81_RS18155 (WP_107806705.1, 377 aa)
- Cas6a, CRISPR/Cas system endoribonuclease Cas6, RAMP superfamily (COG5551): BMF81_RS18160 (WP_107807026.1, 252 aa), BMF81_RS18650 (WP_006198071.1, 381 aa)
- Csx10gr5, CRISPR-Cas system type II-D effector complex subunit Csx10, RAMP superfamily Cas5 group (COG5950): BMF81_RS18090 (WP_107806702.1, 434 aa)
Not found in this genome: Cas3 (COG1203), Cmr4 (COG1336), Cmr1 (COG1367), Cas4 (COG1468), Csx1 (COG1517), Cas6 (COG1583), Cmr6 (COG1604), Cas5 (COG1688), Cmr3 (COG1769), Cas7 (COG1857), Cas3 (COG2254), Cmr5 (COG3337), Cas9 (COG3513), Cas7 (COG3649), Cas4 (COG4343), Cas10d (COG5930), Cas12a (COG5931), Cas3f (COG5932), Cas5f (COG5933), Cas6e (COG5934), Cas6f (COG5935), Cas7f (COG5936), Cas8a4 (COG5937), Cas8b1 (COG5938), Cas8b2 (COG5939), Cas8b3 (COG5940), Cas8c (COG5941), Cas8e (COG5942), Cas8f (COG5943), Cas8g1 (COG5944), Csb1gr7 (COG5945), Csb5gr5 (COG5946), Csc1gr5 (COG5947), Csc2gr7 (COG5948), Cse2gr11 (COG5949)

Pathway or system: CRISPR-Cas system.
